# Other glycan degradation - Aeromonas bestiarum
KEGG pathway abes00511
Organism: Aeromonas bestiarum (Prokaryotes > Bacteria > other Gammaproteobacteria > Aeromonas)
Derived from the reference map by orthology, which does not show that the pathway is active here.
Class: Metabolism > Glycan biosynthesis and metabolism

[Genes]
* IU367_20700: beta-galactosidase [K01190; EC 3.2.1.23]
* ebgA (IU367_00670): beta-galactosidase subunit alpha [K12111; EC 3.2.1.23]
* IU367_00675: beta-galactosidase subunit beta [K12112]
* IU367_05975: beta-N-acetylhexosaminidase [K12373; EC 3.2.1.52]
* IU367_14320: beta-N-acetylhexosaminidase [K12373; EC 3.2.1.52]
